Organism: Actinomyces bowdenii. Proteins placed by automatic annotation (unreviewed entries).

Sub-pathway: (S)-tetrahydrodipicolinate from L-aspartate
Step 1 of 4: aspartate kinase (EC 2.7.2.4). Genes: EII10_08045 (A0A3P1V6S8)
  L-aspartate + ATP = 4-phospho-L-aspartate + ADP [RHEA:23776]
Step 2 of 4: aspartate-semialdehyde dehydrogenase (EC 1.2.1.11). Genes: asd (EII10_08040, A0A3P1V4A5)
  L-aspartate 4-semialdehyde + phosphate + NADP(+) = 4-phospho-L-aspartate + NADPH + H(+) [RHEA:24284]
Step 3 of 4: 4-hydroxy-tetrahydrodipicolinate synthase (EC 4.3.3.7). Genes: dapA (EII10_04740, A0A3P1V883)
  L-aspartate 4-semialdehyde + pyruvate = (2S,4S)-4-hydroxy-2,3,4,5-tetrahydrodipicolinate + H2O + H(+) [RHEA:34171]
Step 4 of 4: 4-hydroxy-tetrahydrodipicolinate reductase (EC 1.17.1.8). Genes: dapB (EII10_04730, A0A3P1V8M2)
  (S)-2,3,4,5-tetrahydrodipicolinate + NAD(+) + H2O = (2S,4S)-4-hydroxy-2,3,4,5-tetrahydrodipicolinate + NADH + H(+) [RHEA:35323]
  (S)-2,3,4,5-tetrahydrodipicolinate + NADP(+) + H2O = (2S,4S)-4-hydroxy-2,3,4,5-tetrahydrodipicolinate + NADPH + H(+) [RHEA:35331]

Sub-pathway: DL-2,6-diaminopimelate from (S)-tetrahydrodipicolinate
Step 1 of 1: diaminopimelate dehydrogenase (EC 1.4.1.16). Genes: EII10_09460 (A0A3P1V498)
  meso-2,6-diaminopimelate + NADP(+) + H2O = (S)-2-amino-6-oxoheptanedioate + NH4(+) + NADPH + H(+) [RHEA:13561]

Sub-pathway: LL-2,6-diaminopimelate from (S)-tetrahydrodipicolinate (succinylase route)
Step 1 of 3: 2,3,4,5-tetrahydropyridine-2,6-dicarboxylate N-succinyltransferase (EC 2.3.1.117). Genes: dapD (EII10_05775, A0A3P1V5X1)
  (S)-2,3,4,5-tetrahydrodipicolinate + succinyl-CoA + H2O = (S)-2-succinylamino-6-oxoheptanedioate + CoA [RHEA:17325]

Sub-pathway: DL-2,6-diaminopimelate from LL-2,6-diaminopimelate
Step 1 of 1: diaminopimelate epimerase (EC 5.1.1.7). Genes: dapF (EII10_04985, A0A3P1V7P3)
  (2S,6S)-2,6-diaminopimelate = meso-2,6-diaminopimelate [RHEA:15393]

Sub-pathway: L-lysine from DL-2,6-diaminopimelate
Step 1 of 1: diaminopimelate decarboxylase (EC 4.1.1.20). Genes: lysA (EII10_02795, A0A3P1VAD0)
  meso-2,6-diaminopimelate + H(+) = L-lysine + CO2 [RHEA:15101]

Pathway: L-lysine biosynthesis via DAP pathway (amino-acid biosynthesis) in Actinomyces bowdenii.
